One subsystem of EMBL GEMs Ruania albidiflava DSM 18029, a genome-scale metabolic model of Ruania albidiflava DSM 18029: 7 reactions and 1 gene.
The model file names no subsystems; reactions are grouped by the subsystem or pathway that their identifiers have in BiGG, VMH, KEGG or MetaCyc, so a group may be only a fragment of its pathway.

1. FMN dependent monooxygenase  ethanesulfonate
   O2 + Ethanesulfonate + Flavin mononucleotide reduced → Acetaldehyde + FMN + H+ + H2O + Sulfite  (cytosol)
   Genes: WP_027286623.1

2. FmnRD dependent monooxygenase  methanesulfonate
   Methanesulfonate + O2 + Flavin mononucleotide reduced → Formaldehyde + FMN + H+ + H2O + Sulfite  (cytosol)
   Genes: WP_027286623.1

3. FMN dependent monooxygenase  butanesulfonate
   O2 + Butanesulfonate + Flavin mononucleotide reduced → Butanal + FMN + H+ + H2O + Sulfite  (cytosol)
   Genes: WP_027286623.1

4. FMN dependent monooxygenase  hexanesulfonate
   O2 + Flavin mononucleotide reduced + Hexanesulfonate → FMN + H+ + H2O + Sulfite + Hexanal  (cytosol)
   Genes: WP_027286623.1

5. FMN dependent monooxygenase  taurine
   O2 + Taurine + Flavin mononucleotide reduced → FMN + H+ + H2O + Sulfite + Aminoacetaldehyde  (cytosol)
   Genes: WP_027286623.1

6. FMN dependent monooxygenase  sulfoacetate
   O2 + Flavin mononucleotide reduced + Sulfoacetate → FMN + Glyoxylate + H+ + H2O + Sulfite  (cytosol)
   Genes: WP_027286623.1

7. FMN dependent monooxygenase  isethionate
   O2 + Flavin mononucleotide reduced + Isethionate → FMN + Glycolaldehyde + H+ + H2O + Sulfite  (cytosol)
   Genes: WP_027286623.1

Subsystem: Phosphate and sulfur